Organism: Danio rerio

Receptors in cell-cell communication lists:
1. erbb3a: listed by CellChatDB, ConnectomeDB2025; NRG signalling; secreted signaling; KEGG: mmu04012; inferred from the human pair; PMID 10214951, 10348342, 10995872, 11555649, 22891299, 24036211, 7514177, 7592681, 8702572, 9565587
2. erbb4b: listed by CellChatDB, ConnectomeDB2025; NRG signalling; secreted signaling; KEGG: mmu04012; inferred from the human pair; PMID 10348342, 10537356, 10995872, 22891299, 8062828, 9565587
3. erbb2: listed by ConnectomeDB2025; inferred from the human pair; PMID 1350381, 7514177
4. erbb2+erbb3a: listed by CellChatDB; NRG signalling; secreted signaling; KEGG: mmu04012
5. erbb2+erbb3b: listed by CellChatDB; NRG signalling; secreted signaling; KEGG: mmu04012
6. erbb2+erbb4a: listed by CellChatDB; NRG signalling; secreted signaling; KEGG: mmu04012
7. erbb2+erbb4b: listed by CellChatDB; NRG signalling; secreted signaling; KEGG: mmu04012
8. erbb2+si:ch73-383l1.1: listed by CellChatDB; NRG signalling; secreted signaling; KEGG: mmu04012
9. erbb3b: listed by CellChatDB; NRG signalling; secreted signaling; KEGG: mmu04012
10. erbb4a: listed by CellChatDB; NRG signalling; secreted signaling; KEGG: mmu04012
11. itga6b: listed by ConnectomeDB2025; inferred from the human pair; PMID 20682778
12. itgav: listed by ConnectomeDB2025; inferred from the human pair; PMID 20682778
13. itgav+itgb3a: listed by CellChatDB; NRG signalling; secreted signaling; PMID 20682778
14. itgav+itgb3b: listed by CellChatDB; NRG signalling; secreted signaling; PMID 20682778
15. itgb3b: listed by ConnectomeDB2025; inferred from the human pair; PMID 20682778
16. itgb4: listed by ConnectomeDB2025; inferred from the human pair; PMID 20682778
17. si:ch73-383l1.1: listed by CellChatDB; NRG signalling; secreted signaling; KEGG: mmu04012

Ligand: nrg1